N(7)-methylguanine-tRNA biosynthesis in Clostridium intestinale URNW

Class: tRNA modification. Proteins placed by automatic annotation (unreviewed entries).

Member: tRNA (guanine(46)-N(7))-methyltransferase (EC 2.1.1.33). Genes: trmB (CINTURNW_2360, U2N6E9)
  guanosine(46) in tRNA + S-adenosyl-L-methionine = N(7)-methylguanosine(46) in tRNA + S-adenosyl-L-homocysteine [RHEA:42708]
